Organism: Metarhizium guizhouense ARSEF 977. Proteins placed by automatic annotation (unreviewed entries).

Other members. Genes: MGU_06504 (A0A0B4H2U9)

Pathway: IMP biosynthesis via salvage pathway (purine metabolism) in Metarhizium guizhouense ARSEF 977.
